One subsystem of EMBL GEMs Chlamydophila caviae GPIC, a genome-scale metabolic model of Chlamydophila caviae GPIC: 3 reactions and 3 genes.
The model file names no subsystems; reactions are grouped by the subsystem or pathway that their identifiers have in BiGG, VMH, KEGG or MetaCyc, so a group may be only a fragment of its pathway.

1. Adenylate kinase (Inorganic triphosphate), EC 2.7.4.3
   AMP + Inorganic triphosphate <=> ADP + Diphosphate  (cytosol)
   Genes: WP_011006493.1

2. CTP synthase  NH3, EC 6.3.4.2
   ATP + Ammonium + UTP => ADP + CTP + 2 H+ + Phosphate  (cytosol)
   Genes: WP_011006554.1

3. 5-Methylcytosine aminohydrolase, EC 3.5.4.1
   H+ + H2O + 5-Methylcytosine <=> Ammonium + Thymine  (cytosol)
   Genes: WP_011006715.1

Genes: WP_011006493.1, WP_011006554.1, WP_011006715.1

Subsystem: Nucleotide Metabolism